TRNA-queuosine biosynthesis in Aliidiomarina shirensis

Class: tRNA modification. Proteins placed by automatic annotation (unreviewed entries).

Member: preQ1 synthase (EC 1.7.1.13). Genes: queF (CWE13_00635, A0A432WWQ8)
  7-aminomethyl-7-carbaguanine + 2 NADP(+) = 7-cyano-7-carbaguanine + 2 NADPH + 3 H(+) [RHEA:13409]
Member: tRNA-guanosine(34) preQ1 transglycosylase (EC 2.4.2.29). Genes: tgt (CWE13_09890, A0A432WQX3)
  7-aminomethyl-7-carbaguanine + guanosine(34) in tRNA = 7-aminomethyl-7-carbaguanosine(34) in tRNA + guanine [RHEA:24104]
Member: S-adenosylmethionine:tRNA ribosyltransferase-isomerase (EC 2.4.99.17). Genes: queA (CWE13_09895, A0A432WQY6)
  7-aminomethyl-7-carbaguanosine(34) in tRNA + S-adenosyl-L-methionine = epoxyqueuosine(34) in tRNA + adenine + L-methionine + 2 H(+) [RHEA:32155]
Member: epoxyqueuosine reductase (EC 1.17.99.6). Genes: queG (CWE13_06815, A0A432WV55)
  epoxyqueuosine(34) in tRNA + AH2 = queuosine(34) in tRNA + A + H2O [RHEA:32159]
